A KEGG organism pathway
Organism: Mycobacterium shottsii (Prokaryotes > Bacteria > Actinomycetota > Mycobacterium)
The steps and any description are KEGG's general ones. This genome's genes are matched to them by orthology.

Genes:
MSHO_06800: hydrolase [K01448; EC 3.5.1.28]
MSHO_10180: N-acetylmuramoyl-L-alanine amidase [K01448; EC 3.5.1.28]
htrA (MSHO_15660): serine protease HtrA [K04771; EC 3.4.21.107]
MSHO_26790: hypothetical protein [K04771; EC 3.4.21.107]
ppiA (MSHO_07030): peptidyl-prolyl cis-trans isomerase [K03767; EC 5.2.1.8]

This pathway is Cationic antimicrobial peptide (CAMP) resistance - Mycobacterium shottsii.
KEGG pathway msho01503
Class: Human Diseases > Drug resistance: antimicrobial
